Organism: Mus musculus (translated from human by orthology)

Regulation collected from pathway and interaction resources:
1. Fer (Tyrosine-protein kinase Fer) activates [this gene product] [SIGNOR, Sparser, dbPTM, iPTMnet, phosphoELM; PMID 16731527, 9624175, 12972546, 33117780, 15592455, 18083107, 18088087, 19342684, 19690332, 9298995]
2. Fyn (Tyrosine-protein kinase Fyn) acts on [this gene product] [HPRD, PhosphoPoint, PhosphoSite, Reactome, SPIKE, iPTMnet; PMID 10858437, 11927609, 12535670, 15201144, 18182571, 28974577, 9312087, 16713569]
3. [this gene product] ([this gene product]) acts on [this gene product] [Baccin2019, CellChatDB, Cellinker, HINT, HPRD; PMID 16357318, 32589946, 10425179, 26702061, 27958302, 10350061]
4. Src (Proto-oncogene tyrosine-protein kinase Src) activates [this gene product] [BioGRID, HINT, HPRD, PhosphoPoint, REACH, Reactome, Wang; PMID 10858437, 12775720, 10801826, 9162084, 22806890]
5. Cd38 (ADP-ribosyl cyclase/cyclic ADP-ribose hydrolase 1) acts on [this gene product] [Baccin2019, CellPhoneDB, HPRD, connectomeDB2020; PMID 23308177, 9551996, 26407101]
6. Fes (Tyrosine-protein kinase Fes/Fps) activates [this gene product] [SIGNOR, iPTMnet, phosphoELM; PMID 16731527, 9624175, 12972546]
7. Lck (Proto-oncogene tyrosine-protein kinase LCK) activates [this gene product] [HPRD, PhosphoPoint, PhosphoSite, Reactome, SIGNOR, iPTMnet, phosphoELM; PMID 9624175, 12207897, 26956486]
8. Hck (Tyrosine-protein kinase HCK) acts on [this gene product] [HPRD, NetworKIN, PhosphoPoint; PMID 10858437, 17570479]
9. Lyn (Tyrosine-protein kinase Lyn) acts on [this gene product] [HPRD, NetworKIN, PhosphoPoint, Reactome; PMID 10858437, 17570479]
10. Ptpn6 (Tyrosine-protein phosphatase non-receptor type 6) acts on [this gene product] [HINT, HPRD, HPRD-phos, Lit-BM-17; PMID 10350061, 9774457]
11. Csk (Tyrosine-protein kinase CSK) activates [this gene product] [HPRD, PhosphoPoint, SIGNOR, iPTMnet; PMID 9624175]
12. Efnb2 (Ephrin-B2) acts on [this gene product] [CellTalkDB, Cellinker, EMBRACE, Fantom5, HPRD, Ramilowski2015, connectomeDB2020, iTALK; PMID 16357318]
13. Foxm1 acts on [this gene product] [SPIKE; PMID 15817462]
14. Mmp2 (72 kDa type IV collagenase) acts on [this gene product] [CellTalkDB; PMID 30793207]
15. Prkce (Protein kinase C epsilon type) acts on [this gene product] [HPRD, PhosphoPoint; PMID 10801826]
16. Yes1 (Tyrosine-protein kinase Yes) acts on [this gene product] [HPRD, PhosphoPoint, Reactome; PMID 10858437]
17. Signalling regulators without a cited paper, each activates [this gene product]: Atp5pf, Kdr [Wang]
18. Gata1 (Erythroid transcription factor) induces transcription of [this gene product] [ExTRI, NTNU.Curated; PMID 8955189, 9028949]
19. Ar (Androgen receptor) regulates transcription of [this gene product] [HTRIdb; PMID 20610535]
20. Egr1 (Early growth response protein 1) induces transcription of [this gene product] [ExTRI, NTNU.Curated, RegNetwork, TRED, DoRothEA confidence D; PMID 8955189]
21. Ets1 (Protein C-ets-1) induces transcription of [this gene product] [ARACNe-GTEx, NTNU.Curated, RegNetwork, TRED, DoRothEA confidence D; PMID 8955189]
22. Gata2 (Endothelial transcription factor GATA-2) induces transcription of [this gene product] [DoRothEA-A, ENCODE-proximal, ExTRI, HTRI, HTRIdb, NTNU.Curated, TRRUST, DoRothEA confidence A; PMID 9028949]
23. Ikzf1 induces transcription of [this gene product] [ExTRI, NTNU.Curated; PMID 8955189]
24. Pou2f1 induces transcription of [this gene product] [NTNU.Curated; PMID 12144930]
25. Sp1 induces transcription of [this gene product] [NTNU.Curated; PMID 8955189]
26. Yy1 (Transcriptional repressor protein YY1) induces transcription of [this gene product] [ExTRI, NTNU.Curated; PMID 8955189]
27. Transcription factors without a cited paper, each regulates transcription of [this gene product]: Foxm1 [TFe, DoRothEA confidence A]
28. Phosphorylation at Tyr679 by Fer [PhosphoSite, SIGNOR, dbPTM; PMID 12972546, 19342684]; Fes [SIGNOR; PMID 12972546]; Lck [PhosphoSite]; Csk [PhosphoSite]; Fyn [PhosphoSite]
29. Phosphorylation at Tyr702 by Fer [PhosphoSite, SIGNOR, Sparser, dbPTM; PMID 12972546, 33117780, 15592455, 18083107, 18088087, 19342684, 19690332, 9298995]; Lck [PhosphoSite, Reactome, SIGNOR; PMID 9624175]; Csk [PhosphoSite, SIGNOR; PMID 9624175]; Fes [PhosphoSite, SIGNOR; PMID 12972546]; Fyn [PhosphoSite, Reactome]
30. Phosphorylation at Tyr717 by Fer [PhosphoSite]; Fes [PhosphoSite]
31. Binding partners, no direction known: Ctnnb1 [HPRD, KEGG, Lit-BM-17, Wang; PMID 10801826, 25241761]; Inpp5d [HPRD, Lit-BM-17; PMID 10350061]; Jup [HPRD, IntAct; PMID 10801826]; Plcg1 [HPRD, Lit-BM-17; PMID 10350061]; Ptpn11 [HINT, HPRD, IntAct, Lit-BM-17; PMID 10350061, 10704309, 9054388, 9312087, 9774457, 10801826]; Xrcc6 [HPRD, SPIKE; PMID 16169070]

Target: Pecam1
Identifier: Q08481
Protein name: Platelet endothelial cell adhesion molecule